Other glycan degradation - Gloeothece verrucosa
KEGG pathway cyj00511
Organism: Gloeothece verrucosa (Prokaryotes > Bacteria > Cyanobacteriota > Gloeothece)
Derived from the reference map by orthology, which does not show that the pathway is active here.
Class: Metabolism > Glycan biosynthesis and metabolism

[Genes]
- Cyan7822_3561: glycosyl hydrolase 38 domain protein [K01191; EC 3.2.1.24]
- Cyan7822_1532: Glucosylceramidase [K17108; EC 3.2.1.45]
